A KEGG organism pathway
Organism: Indicator indicator (greater honeyguide) (Eukaryotes > Animals > Birds > other Telluraves)
Derived from the reference map by orthology, which does not show that the pathway is active here.
Only part of this genome's gene assignments is listed here.

Reaction sequence 1:
(1) Choline => Betaine aldehyde. Choline + Acceptor <=> Betaine aldehyde + Reduced acceptor (R01025, EC 1.1.99.1). Catalysed by choline dehydrogenase: CHDH (128971824).
(2) Betaine aldehyde => Betaine. Betaine aldehyde + NAD+ + H2O <=> Betaine + NADH + 2 H+ (R02565, EC 1.2.1.8). Catalysed by aldehyde dehydrogenase family 7 member A1: ALDH7A1 (128979192). Alternatively: Betaine aldehyde + NADP+ + H2O <=> Betaine + NADPH + 2 H+ (R02566, EC 1.2.1.8). Catalysed by aldehyde dehydrogenase family 7 member A1: ALDH7A1.

Reaction sequence 2:
(1) Betaine => N,N-Dimethylglycine. Betaine + L-Homocysteine <=> N,N-Dimethylglycine + L-Methionine (R02821, EC 2.1.1.5). Catalysed by betaine-homocysteine S-methyltransferase: 128979501.
(2) N,N-Dimethylglycine => Sarcosine. N,N-Dimethylglycine + Tetrahydrofolate + Electron-transferring flavoprotein <=> Sarcosine + 5,10-Methylenetetrahydrofolate + Reduced electron-transferring flavoprotein (R01565, EC 1.5.8.4). Catalysed by dimethylglycine dehydrogenase: DMGDH (128979612).
(3) Sarcosine => Glycine. Sarcosine + Tetrahydrofolate + Electron-transferring flavoprotein <=> Glycine + 5,10-Methylenetetrahydrofolate + Reduced electron-transferring flavoprotein (R00611, EC 1.5.8.3). Catalysed by sarcosine dehydrogenase: SARDH (128976395).

Reaction sequence 3:
(1) L-Arginine => Guanidinoacetate. L-Arginine + Glycine <=> L-Ornithine + Guanidinoacetate (R00565, EC 2.1.4.1). Catalysed by glycine amidinotransferase: GATM (128972160).
(2) Guanidinoacetate => Creatine. S-Adenosyl-L-methionine + Guanidinoacetate <=> S-Adenosyl-L-homocysteine + Creatine (R01883, EC 2.1.1.2). Catalysed by guanidinoacetate N-methyltransferase: GAMT (128980206).
(3) Creatine => Phosphocreatine. ATP + Creatine <=> ADP + Phosphocreatine (R01881, EC 2.7.3.2). Catalysed by creatine kinase: CKMT1A (128972084), CKMT2 (128979864), CKB (128981351).
(4) Phosphocreatine => Creatinine. Phosphocreatine <=> Creatinine + Orthophosphate (R07420). Non-enzymatic.

Reaction sequence 4 (genes listed for only part of it):
(1) 3-Phospho-D-glycerate <=> 3-Phosphonooxypyruvate. Reaction R01513.
(2) 3-Phosphonooxypyruvate <=> O-Phospho-L-serine. O-Phospho-L-serine + 2-Oxoglutarate <=> 3-Phosphonooxypyruvate + L-Glutamate (R04173, EC 2.6.1.52). Catalysed by phosphoserine aminotransferase: PSAT1 (128979560).
(3) O-Phospho-L-serine => L-Serine. O-Phospho-L-serine + H2O <=> L-Serine + Orthophosphate (R00582, EC 3.1.3.3). Catalysed by phosphoserine phosphatase: PSPH (128976942).

Reaction sequence 5 (genes listed for only part of it):
(1) Glycine + Lipoylprotein => [Protein]-S8-aminomethyldihydrolipoyllysine + CO2. Reaction R03425.
(2) [Protein]-S8-aminomethyldihydrolipoyllysine + Tetrahydrofolate <=> Dihydrolipoylprotein + 5,10-Methylenetetrahydrofolate + Ammonia (R04125, EC 2.1.2.10). Catalysed by glycine cleavage system T protein (aminomethyltransferase): AMT (128971621).
(3) Dihydrolipoylprotein => Lipoylprotein. Dihydrolipoylprotein + NAD+ <=> Lipoylprotein + NADH + H+ (R03815, EC 1.8.1.4). Catalysed by dihydrolipoyl dehydrogenase: DLD (128980850).
(4) From the substrate of step 2: Glycine + Tetrahydrofolate => Ammonia + 5,10-Methylenetetrahydrofolate. Glycine + Tetrahydrofolate + NAD+ <=> 5,10-Methylenetetrahydrofolate + Ammonia + CO2 + NADH + H+ (R01221, EC 1.4.1.27). Catalysed by dihydrolipoyl dehydrogenase: DLD; glycine cleavage system T protein (aminomethyltransferase): AMT; glycine cleavage system H protein: GCSH (128973494).

Further reactions:
- Sarcosine => Glycine. Sarcosine + H2O + Oxygen <=> Glycine + Formaldehyde + Hydrogen peroxide (R00610, EC 1.5.3.1). Catalysed by sarcosine oxidase / L-pipecolate oxidase: PIPOX (128976929).
- L-Serine + L-Homocysteine => L-Cystathionine. L-Serine + L-Homocysteine <=> L-Cystathionine + H2O (R01290, EC 4.2.1.22). Catalysed by cystathionine beta-synthase: 128980695.
- Glycine => Glyoxylate. Glycine + H2O + Oxygen <=> Glyoxylate + Ammonia + Hydrogen peroxide (R00366, EC 1.4.3.3). Catalysed by D-amino-acid oxidase: DAO (128975803).
- Glycine <=> Sarcosine. S-Adenosyl-L-methionine + Glycine <=> S-Adenosyl-L-homocysteine + Sarcosine (R00367, EC 2.1.1.20). Catalysed by glycine N-methyltransferase: GNMT (128976050).
- Glycine <=> L-2-Amino-3-oxobutanoic acid. Acetyl-CoA + Glycine <=> CoA + L-2-Amino-3-oxobutanoic acid (R00371, EC 2.3.1.29). Catalysed by glycine C-acetyltransferase: GCAT (128971012).
- Aminoacetone => Methylglyoxal. Aminoacetone + H2O + Oxygen <=> Methylglyoxal + Ammonia + Hydrogen peroxide (R02529, EC 1.4.3.21, 1.4.3.4). Catalysed by monoamine oxidase: 128968231, MAOB (128977756); primary-amine oxidase: 128978768.
- Glycine <=> Glyoxylate. Glycine + 2-Oxoglutarate <=> Glyoxylate + L-Glutamate (R00372, EC 2.6.1.44). Catalysed by alanine-glyoxylate transaminase / (R)-3-amino-2-methylpropionate-pyruvate transaminase: AGXT2 (128979534); alanine-glyoxylate transaminase / serine-glyoxylate transaminase / serine-pyruvate transaminase: AGXT (128970714).
- Glycine => 5-Aminolevulinate. Succinyl-CoA + Glycine <=> 5-Aminolevulinate + CoA + CO2 (R00830, EC 2.3.1.37). Catalysed by 5-aminolevulinate synthase: ALAS1 (128971669).
- L-Threonine => L-2-Amino-3-oxobutanoic acid. L-Threonine + NAD+ <=> L-2-Amino-3-oxobutanoic acid + NADH + H+ (R01465, EC 1.1.1.103). Catalysed by threonine 3-dehydrogenase: 128968896.
- L-Serine <=> Hydroxypyruvate. L-Serine + Pyruvate <=> Hydroxypyruvate + L-Alanine (R00585, EC 2.6.1.51). Catalysed by alanine-glyoxylate transaminase / serine-glyoxylate transaminase / serine-pyruvate transaminase: AGXT.
- L-Serine <=> Glycine. L-Serine + Glyoxylate <=> Hydroxypyruvate + Glycine (R00588, EC 2.6.1.45). Catalysed by alanine-glyoxylate transaminase / serine-glyoxylate transaminase / serine-pyruvate transaminase: AGXT.
- L-Serine <=> D-Serine (R00589, EC 5.1.1.18). Catalysed by serine racemase: SRR (128977083).
- L-Serine => L-Cysteine. L-Serine + Hydrogen sulfide <=> L-Cysteine + H2O (R00891, EC 4.2.1.22). Catalysed by cystathionine beta-synthase: 128980695.
- D-Glycerate <=> Hydroxypyruvate. D-Glycerate + NAD+ <=> Hydroxypyruvate + NADH + H+ (R01388, EC 1.1.1.81). Catalysed by glyoxylate/hydroxypyruvate reductase: GRHPR (128979955).
- D-Glycerate <=> Hydroxypyruvate. D-Glycerate + NADP+ <=> Hydroxypyruvate + NADPH + H+ (R01392, EC 1.1.1.79, 1.1.1.81). Catalysed by glyoxylate/hydroxypyruvate reductase: GRHPR.
- D-Glycerate => 2-Phospho-D-glycerate. D-Glycerate + ATP <=> 2-Phospho-D-glycerate + ADP (R08572, EC 2.7.1.165). Catalysed by glycerate 2-kinase: GLYCTK (128971829).
- 2-Phospho-D-glycerate <=> 3-Phospho-D-glycerate (R01518, EC 5.4.2.11). Catalysed by 2,3-bisphosphoglycerate-dependent phosphoglycerate mutase: PGAM1 (128967871); bisphosphoglycerate/phosphoglycerate mutase: BPGM (128971256).

This pathway is Glycine, serine and threonine metabolism - Indicator indicator (greater honeyguide).
KEGG pathway iin00260
Class: Metabolism > Amino acid metabolism

Modules complete in this genome:
- Creatine pathway (M00047)
- Betaine biosynthesis, choline => betaine (M00555)
- Betaine metabolism, animals, betaine => glycine (M00974)
